2-deoxy-D-ribose 1-phosphate degradation in Bacillus solimangrovi

Class: Carbohydrate degradation. Proteins placed by automatic annotation (unreviewed entries).

Sub-pathway: D-glyceraldehyde 3-phosphate and acetaldehyde from 2-deoxy-alpha-D-ribose 1-phosphate
Step 2 of 2: deoxyribose-phosphate aldolase (EC 4.1.2.4). Genes: deoC (BFG57_08750, A0A1E5LJS6)
  2-deoxy-D-ribose 5-phosphate = D-glyceraldehyde 3-phosphate + acetaldehyde [RHEA:12821]
